One subsystem of EMBL GEMs Mycobacterium brumae, a genome-scale metabolic model of Mycobacterium brumae: 5 reactions and 8 genes.
The model file names no subsystems; reactions are grouped by the subsystem or pathway that their identifiers have in BiGG, VMH, KEGG or MetaCyc, so a group may be only a fragment of its pathway.

reaction | equation | compartment | EC | gene rule | PMID
Fatty acid  CoA ligase  hexadecanoate | ATP + CoA + Hexadecanoate (n-C16:0) → AMP + Palmitoyl-CoA (n-C16:0CoA) + Diphosphate | cytosol | 6.2.1.3 | WP_090584715.1 or WP_090585504.1 or WP_090586256.1 or WP_090588096.1 or WP_090588644.1 or WP_090588789.1 or WP_090592742.1 | -
Fatty acid  CoA ligase  hexadecenoate | ATP + CoA + Hexadecenoate (n-C16:1) → AMP + Hexadecenoyl-CoA (n-C16:1CoA) + Diphosphate | cytosol | - | WP_090585504.1 or WP_090586256.1 or WP_090588096.1 or WP_090588644.1 or WP_090588789.1 | -
Fatty acid  CoA ligase  octadecanoate | ATP + CoA + Octadecanoate (n-C18:0) → AMP + Diphosphate + Stearoyl-CoA (n-C18:0CoA) | cytosol | 6.2.1.3 | WP_090586256.1 | -
Fatty acid  CoA ligase  octadecenoate | ATP + CoA + Octadecenoate (n-C18:1) → AMP + Octadecenoyl-CoA (n-C18:1CoA) + Diphosphate | cytosol | - | WP_090585504.1 or WP_090585886.1 or WP_090586256.1 or WP_090588096.1 or WP_090588644.1 or WP_090588789.1 | -
Fatty-acid--CoA ligase (octanoate) | ATP + CoA + Octanoate (n-C8:0) → AMP + Octanoyl-CoA (n-C8:0CoA) + Diphosphate | cytosol | 6.2.1.3 | WP_090584715.1 or WP_090586256.1 | -

Genes: WP_090584715.1, WP_090585504.1, WP_090586256.1, WP_090588096.1, WP_090588644.1, WP_090588789.1, WP_090592742.1, WP_090585886.1

Subsystem: Fatty acid activation